Sulfur metabolism - Clavibacter michiganensis subsp. michiganensis
KEGG pathway cmi00920
Organism: Clavibacter michiganensis subsp. michiganensis (Prokaryotes > Bacteria > Actinomycetota > Clavibacter)
Projected from a reference pathway through KEGG orthologs, so not all of it need apply to this organism.
Class: Metabolism > Energy metabolism

Cysteine biosynthesis, serine => cysteine (module M00021, complete in this genome):
(1) L-Serine => O-Acetyl-L-serine. L-Serine + Acetyl-CoA <=> O-Acetyl-L-serine + CoA (R00586, EC 2.3.1.30). Catalysed by serine O-acetyltransferase: cysE (CMM_0654), wcmM (CMM_1607).
(2) O-Acetyl-L-serine + Hydrogen sulfide => L-Cysteine. O-Acetyl-L-serine + Hydrogen sulfide <=> L-Cysteine + Acetate (R00897, EC 2.5.1.47). Catalysed by cysteine synthase: cysK (CMM_0653).

Further reactions:
  O-Succinyl-L-homoserine + Hydrogen sulfide => Succinate + L-Homocysteine. O-Succinyl-L-homoserine + Hydrogen sulfide <=> L-Homocysteine + Succinate (R01288, EC 2.5.1.48). Catalysed by cystathionine gamma-synthase: metB (CMM_0873).
  Hydrogen sulfide => Polysulfide. n Hydrogen sulfide + n Quinone <=> Polysulfide + n Hydroquinone (R10152, EC 1.8.5.4). Catalysed by sulfide:quinone oxidoreductase: CMM_0387.
  Thiosulfate => Sulfite. Thiosulfate + Cyanide ion <=> Sulfite + Thiocyanate (R01931, EC 2.8.1.1). Catalysed by thiosulfate/3-mercaptopyruvate sulfurtransferase: sseA (CMM_1667), sseB (CMM_2426).
  L-Homoserine => O-Succinyl-L-homoserine. Succinyl-CoA + L-Homoserine <=> CoA + O-Succinyl-L-homoserine (R01777, EC 2.3.1.46). Catalysed by homoserine O-acetyltransferase/O-succinyltransferase: metX (CMM_1335).
  Dimethyl sulfone => Methanesulfonic acid. Dimethyl sulfone + 2 Reduced FMN + 2 Oxygen <=> Methanesulfonic acid + Formaldehyde + 2 FMN + 2 H2O (R10203, EC 1.14.14.35). Catalysed by dimethylsulfone monooxygenase: CMM_1466.

Other genes on the map:
  CMM_1790: sulfonate transport system substrate-binding protein [K15553]
  CMM_1789: sulfonate transport system permease protein [K15554]
  CMM_1791: sulfonate transport system ATP-binding protein [K15555; EC 7.6.2.14]

Modules complete in this genome:
  Cysteine biosynthesis, serine => cysteine (M00021)
